familial atrial fibrillation
Mus musculus, Rat Genome Database disease ontology annotations

An atrial fibrillation that has material basis in autosomal dominant inheritance of the familial atrial fibrillation (ATFB) genes.

Identifier: DOID:0050650
Synonyms: ATFB; familial atrial fibrillations
Parent terms: is a atrial fibrillation
Child terms with annotated genes: familial atrial fibrillation 1 (3); familial atrial fibrillation 3 (1); familial atrial fibrillation 4 (1); familial atrial fibrillation 6 (1); familial atrial fibrillation 7 (1); familial atrial fibrillation 9 (1); familial atrial fibrillation 10 (1); familial atrial fibrillation 11 (1); familial atrial fibrillation 12 (1); familial atrial fibrillation 13 (1); familial atrial fibrillation 14 (1); familial atrial fibrillation 15 (1); familial atrial fibrillation 18 (1); Brugada syndrome 7 (1); Familial Atrial Fibrillation 17 (1); Familial Atrial Fibrillation 8 (1)
Evidence codes: ISO sequence orthology

Genes annotated directly (4):
- Nkx2-6 (NK2 homeobox 6): susceptibility, ISO PMID:25319568
- Lama4 (laminin, alpha 4): ISO from ClinVar PMID:25741868
- Myl4 (myosin, light polypeptide 4): ISO from ClinVar PMID:27066836
- Gata5 (GATA binding protein 5): ISO PMID:23295592

Further genes annotated to more specific terms (15):
Abcc9, Gja5, Kcna5, Kcne2, Kcnj2, Kcnq1, Nppa, Nup155, Pitx2, Scn1b, Scn2b, Scn3b, Scn4b, Scn5a, Zfhx3
